Receptor: Pag.A08G000457.1.v3.1
Organism: Populus alba x Populus glandulosa

Ligands in cell-cell communication lists:
- Pag.A14G001785.1.v3.1: listed by PlantPhoneDB; from orthologs
- Pag.B14G001687.1.v3.1: listed by PlantPhoneDB; from orthologs